16bestgem Chordaria linearis: mitochondrial NADPH production (yeast)
Organism: Chordaria linearis
5 reactions and 53 genes.

1. aldehyde dehydrogenase [NAD(P)+]
   an aldehyde + NADP+ + H2O → a carboxylate + NADPH + 2 H+  (cytosol)
   Genes: (C_linearis_contig59_12849_1 and C_linearis_contig52_12093_1) or (C_linearis_contig57_12663_1)

2. CoA-independent aldehyde dehydrogenase
   an aldehyde + NAD+ + H2O → a carboxylate + NADH + 2 H+  (cytosol)
   Genes: (C_linearis_contig57_12663_1) or (C_linearis_contig59_12849_1 and C_linearis_contig52_12093_1) or (C_linearis_contig36_9050_1) or (C_linearis_contig44_10850_1) or (C_linearis_contig59_12849_1) or (C_linearis_contig35_8981_1) or (C_linearis_contig52_12093_1) or (C_linearis_contig31_8307_1) or (C_linearis_contig42_10427_1) or (C_linearis_contig22_5572_1) or (C_linearis_contig8_15653_1 and C_linearis_contig8_15674_1) or (C_linearis_contig24_6100_1)

3. ATP:NAD+ 2'-phosphotransferase
   NAD+ + ATP → H+ + NADP+ + ADP  (cytosol)
   Genes: (C_linearis_contig18_4329_1) or (C_linearis_contig3_7511_1) or (C_linearis_contig17_3977_1) or (C_linearis_contig11_1338_1 and C_linearis_contig11_1340_1) or (C_linearis_contig47_11166_1) or (C_linearis_contig65_13791_1) or (C_linearis_contig37_9361_1) or (C_linearis_contig3_7965_1) or (C_linearis_contig34_8838_1)

4. NADH kinase
   NADH + ATP → H+ + NADPH + ADP  (cytosol)
   Genes: (C_linearis_contig18_4329_1) or (C_linearis_contig47_11166_1)

5. NADH dehydrogenase (ubiquinone)
   a ubiquinone + NADH + H+ → a ubiquinol + NAD+  (cytosol)
   Genes: (C_linearis_contig1_400_1) or (C_linearis_contig22_5599_1) or (C_linearis_contig29_7478_1) or (C_linearis_contig112_1512_1) or (C_linearis_contig1_306_1) or (C_linearis_contig18_4279_1) or (C_linearis_contig181_4384_1 and C_linearis_contig203_5268_1) or (C_linearis_contig16_3705_1) or (C_linearis_contig72_14895_1) or (C_linearis_contig175_4113_1 and C_linearis_contig181_4381_1) or (C_linearis_contig23_5891_1) or (C_linearis_contig13_2425_1) or (C_linearis_contig86_16200_1) or (C_linearis_contig120_2018_1) or (C_linearis_contig181_4384_1) or (C_linearis_contig5_11624_1) or (C_linearis_contig2_4942_1) or (C_linearis_contig24_6110_1) or (C_linearis_contig18_4279_1 and C_linearis_contig24_6110_1 and C_linearis_contig112_1512_1) or (C_linearis_contig117_1707_1) or (C_linearis_contig175_4111_1 and C_linearis_contig181_4393_1 and C_linearis_contig203_5270_1) or (C_linearis_contig28_7096_1) or (C_linearis_contig10_511_1) or (C_linearis_contig2_4965_1) or (C_linearis_contig17_3976_1) or (C_linearis_contig53_12316_1) or (C_linearis_contig175_4111_1) or (C_linearis_contig52_12153_1) or (C_linearis_contig80_15852_1) or (C_linearis_contig175_4123_1)

Genes: C_linearis_contig59_12849_1, C_linearis_contig52_12093_1, C_linearis_contig57_12663_1, C_linearis_contig36_9050_1, C_linearis_contig44_10850_1, C_linearis_contig35_8981_1, C_linearis_contig31_8307_1, C_linearis_contig42_10427_1, C_linearis_contig22_5572_1, C_linearis_contig8_15653_1, C_linearis_contig8_15674_1, C_linearis_contig24_6100_1, C_linearis_contig18_4329_1, C_linearis_contig3_7511_1, C_linearis_contig17_3977_1, C_linearis_contig11_1338_1, C_linearis_contig11_1340_1, C_linearis_contig47_11166_1, C_linearis_contig65_13791_1, C_linearis_contig37_9361_1, C_linearis_contig3_7965_1, C_linearis_contig34_8838_1, C_linearis_contig1_400_1, C_linearis_contig22_5599_1, C_linearis_contig29_7478_1, C_linearis_contig112_1512_1, C_linearis_contig1_306_1, C_linearis_contig18_4279_1, C_linearis_contig181_4384_1, C_linearis_contig203_5268_1, C_linearis_contig16_3705_1, C_linearis_contig72_14895_1, C_linearis_contig175_4113_1, C_linearis_contig181_4381_1, C_linearis_contig23_5891_1, C_linearis_contig13_2425_1, C_linearis_contig86_16200_1, C_linearis_contig120_2018_1, C_linearis_contig5_11624_1, C_linearis_contig2_4942_1, C_linearis_contig24_6110_1, C_linearis_contig117_1707_1, C_linearis_contig175_4111_1, C_linearis_contig181_4393_1, C_linearis_contig203_5270_1, C_linearis_contig28_7096_1, C_linearis_contig10_511_1, C_linearis_contig2_4965_1, C_linearis_contig17_3976_1, C_linearis_contig53_12316_1, C_linearis_contig52_12153_1, C_linearis_contig80_15852_1, C_linearis_contig175_4123_1